NAD(+) biosynthesis in Agromyces agglutinans

Class: Cofactor biosynthesis. Proteins placed by automatic annotation (unreviewed entries).

Sub-pathway: iminoaspartate from L-aspartate (oxidase route)
Step 1 of 1: L-aspartate oxidase (EC 1.4.3.16). Genes: nadB (GE115_13960, A0A6I2F827)
  L-aspartate + O2 = iminosuccinate + H2O2 [RHEA:25876]

Sub-pathway: nicotinate D-ribonucleotide from nicotinate
Step 1 of 1: nicotinate phosphoribosyltransferase (EC 6.3.4.21). Genes: GE115_12220 (A0A6I2FA11)
  5-phospho-alpha-D-ribose 1-diphosphate + nicotinate + ATP + H2O = nicotinate beta-D-ribonucleotide + ADP + phosphate + diphosphate [RHEA:36163]

Sub-pathway: quinolinate from L-kynurenine
Step 2 of 3: kynureninase (EC 3.7.1.3). Genes: GE115_05305 (A0A6I2F3Y4)
  3-hydroxy-L-kynurenine + H2O = 3-hydroxyanthranilate + L-alanine + H(+) [RHEA:25143]
  L-kynurenine + H2O = anthranilate + L-alanine + H(+) [RHEA:16813]

Sub-pathway: quinolinate from iminoaspartate
Step 1 of 1: quinolinate synthase (EC 2.5.1.72). Genes: nadA (GE115_13965, A0A6I2FGC6)
  iminosuccinate + dihydroxyacetone phosphate = quinolinate + phosphate + 2 H2O + H(+) [RHEA:25888]

Sub-pathway: nicotinate D-ribonucleotide from quinolinate
Step 1 of 1: nicotinate-nucleotide diphosphorylase (carboxylating) (EC 2.4.2.19). Genes: GE115_13955 (A0A6I2F9H3)
  nicotinate beta-D-ribonucleotide + CO2 + diphosphate = quinolinate + 5-phospho-alpha-D-ribose 1-diphosphate + 2 H(+) [RHEA:12733]

Sub-pathway: deamido-NAD(+) from nicotinate D-ribonucleotide
Step 1 of 1: nicotinate-nucleotide adenylyltransferase (EC 2.7.7.18). Genes: nadD (GE115_01060, A0A6I2F1K2)
  nicotinate beta-D-ribonucleotide + ATP + H(+) = deamido-NAD(+) + diphosphate [RHEA:22860]

Sub-pathway: NAD(+) from deamido-NAD(+) (ammonia route)
Step 1 of 1: NAD(+) synthase (EC 6.3.1.5). Genes: nadE (GE115_01955, A0A6I2F364)
  deamido-NAD(+) + NH4(+) + ATP = AMP + diphosphate + NAD(+) + H(+) [RHEA:21188]
